Clusters of the STRING functional association network
Organism: Brachypodium distachyon

Mixed, incl. Protein THYLAKOID ASSEMBLY 8-like, and YhbY-like superfamily: I1GUV1_BRADI, I1GVQ6_BRADI, I1HB13_BRADI, I1HF16_BRADI, I1HJK5_BRADI, I1HK12_BRADI, I1I371_BRADI, I1IVA6_BRADI
Pentacotripeptide-repeat region of PRORP, and PPR repeat: A0A0Q3GUP4, LOC100830495, A0A0Q3NN98, A0A0Q3NNA4, A0A2K2DV25, I1GNK8_BRADI
Mixed, incl. Pentacotripeptide-repeat region of PRORP, and NusG-like, N-terminal: LOC104583410, A0A0Q3N5M6, A0A2K2CGK5, A0A2K2CMR8, A0A2K2DIS7, A0A2K2DQH6, I1GLF5_BRADI, I1H0A4_BRADI, I1H3N2_BRADI, I1H817_BRADI, I1HP98_BRADI, I1HZP3_BRADI, I1I5B5_BRADI, I1IAP8_BRADI, I1IH69_BRADI, I1IT87_BRADI, I1J1Q8_BRADI
Mixed, incl. Smr domain, and Plastid translation: LOC104583410, A0A0Q3N5M6, A0A2K2CMR8, A0A2K2DIS7, A0A2K2DQH6, I1GLF5_BRADI, I1H0A4_BRADI, I1H3N2_BRADI, I1H817_BRADI, I1HZP3_BRADI, I1IAP8_BRADI, I1J1Q8_BRADI
Smr domain, and NusG-like, N-terminal: LOC104583410, A0A2K2DIS7, I1GLF5_BRADI, I1H817_BRADI, I1HZP3_BRADI, I1J1Q8_BRADI
Mixed, incl. Plastid translation, and YhbY-like superfamily: A0A2K2CGK5, I1HP98_BRADI, I1I5B5_BRADI, I1IH69_BRADI, I1IT87_BRADI
Mixed, incl. E+ motif, and DYW domain: LOC100838200, A0A2K2DCA5, I1GKZ0_BRADI, I1IU48_BRADI, I1J1W0_BRADI
Mixed, incl. Hydroxycinnamoyltransferase activity, and Pentacotripeptide-repeat region of PRORP: I1GND3_BRADI, I1GNL3_BRADI, I1HTG6_BRADI, I1IA64_BRADI, I1ISE6_BRADI
Processing of Intronless Pre-mRNAs, and E3 ubiquitin-protein ligase RBBP6 family: LOC100827743, LOC100838953, LOC100840159, LOC100830470, LOC100842763, A0A0Q3GLS3, LOC100844720, A0A0Q3GTF0, A0A0Q3HTD1, LOC100839326, LOC100831001, LOC100823388, LOC100828451, LOC104584528, A0A0Q3R7M4, LOC100845437, A0A0Q3SA49, A0A2K2CI75, A0A2K2CJI0, LOC100834278, A0A2K2CNS0, A0A2K2CVW8, LOC100835825, A0A2K2DAN0, LOC100823857, A0A2K2DKZ9, A0A2K2DTY0, I1GKQ1_BRADI, I1GMV1_BRADI, I1GN67_BRADI, I1GNU2_BRADI, I1GQU5_BRADI, I1GQU7_BRADI, I1GTK3_BRADI, I1GTK5_BRADI, I1GW41_BRADI, I1GWL0_BRADI, I1GY07_BRADI, I1H592_BRADI, I1H649_BRADI, I1HGZ0_BRADI, I1HNR5_BRADI, I1HTZ9_BRADI, I1HV81_BRADI, I1HVY6_BRADI, I1HX89_BRADI, I1HYY4_BRADI, I1I116_BRADI, I1I6V4_BRADI, I1I848_BRADI, I1IAB6_BRADI, I1IJP8_BRADI, I1IR13_BRADI, I1IU22_BRADI, I1IWJ9_BRADI, I1J040_BRADI
E motif, and Zinc finger, SWIM-type: LOC100827611, I1GY28_BRADI, I1HGV0_BRADI, I1HSU5_BRADI, I1I3R4_BRADI, I1I583_BRADI
Processing of Intronless Pre-mRNAs, and E3 ubiquitin-protein ligase RBBP6 family: LOC100838953, LOC100840159, LOC100830470, LOC100842763, A0A0Q3GLS3, LOC100844720, A0A0Q3GTF0, A0A0Q3HTD1, LOC100839326, LOC100831001, LOC100823388, LOC100828451, LOC104584528, A0A0Q3R7M4, LOC100845437, A0A0Q3SA49, A0A2K2CJI0, LOC100834278, A0A2K2CNS0, A0A2K2CVW8, LOC100835825, A0A2K2DAN0, LOC100823857, A0A2K2DKZ9, A0A2K2DTY0, I1GKQ1_BRADI, I1GN67_BRADI, I1GNU2_BRADI, I1GQU5_BRADI, I1GQU7_BRADI, I1GTK3_BRADI, I1GTK5_BRADI, I1GW41_BRADI, I1GWL0_BRADI, I1GY07_BRADI, I1H649_BRADI, I1HGZ0_BRADI, I1HNR5_BRADI, I1HTZ9_BRADI, I1HV81_BRADI, I1HVY6_BRADI, I1HX89_BRADI, I1HYY4_BRADI, I1I116_BRADI, I1I6V4_BRADI, I1IAB6_BRADI, I1IJP8_BRADI, I1IU22_BRADI, I1IWJ9_BRADI, I1J040_BRADI
Mixed, incl. Photorespiration, and Chloride channel ClC-plant: A0A0Q3GIV0, A0A0Q3IEG5, A0A2K2D3X8, rbcL, MPK17, I1HKD9_BRADI, I1HMS7_BRADI, I1HNI1_BRADI, I1HTX0_BRADI, I1HUJ5_BRADI, I1I3X4_BRADI, I1IAK3_BRADI, I1IE66_BRADI, I1IIT7_BRADI, I1IIX6_BRADI, I1IWH6_BRADI, I1IY69_BRADI, I1IZ52_BRADI
Mixed, incl. Chloride channel ClC-plant, and Small hydrophilic plant seed protein, conserved site: A0A0Q3GIV0, A0A2K2D3X8, MPK17, I1HKD9_BRADI, I1HMS7_BRADI, I1HTX0_BRADI, I1HUJ5_BRADI, I1IAK3_BRADI, I1IE66_BRADI, I1IY69_BRADI
Mixed, incl. Small hydrophilic plant seed protein, conserved site, and Mitogen-activated protein (MAP) kinase, conserved site: MPK17, I1HKD9_BRADI, I1HMS7_BRADI, I1HUJ5_BRADI, I1IE66_BRADI
Photorespiration: A0A0Q3IEG5, rbcL, I1IIT7_BRADI, I1IIX6_BRADI, I1IWH6_BRADI
Mixed, incl. Pentacotripeptide-repeat region of PRORP, and Protein of unknown function (DUF295): LOC104583078, A0A0Q3JRS7, A0A0Q3ME52, LOC106865423, A0A2K2CMM8, A0A2K2D4Z7, I1IFI3_BRADI
Processing of Intronless Pre-mRNAs, and Zinc knuckle CX2CX3GHX4C: LOC100838953, LOC100840159, LOC100830470, LOC100842763, A0A0Q3GLS3, A0A0Q3GTF0, A0A0Q3HTD1, LOC100831001, LOC100823388, LOC100828451, LOC104584528, A0A0Q3R7M4, LOC100845437, A0A0Q3SA49, A0A2K2CJI0, LOC100834278, A0A2K2CNS0, A0A2K2CVW8, LOC100835825, A0A2K2DKZ9, A0A2K2DTY0, I1GKQ1_BRADI, I1GN67_BRADI, I1GNU2_BRADI, I1GQU5_BRADI, I1GQU7_BRADI, I1GTK3_BRADI, I1GTK5_BRADI, I1GW41_BRADI, I1GWL0_BRADI, I1GY07_BRADI, I1H649_BRADI, I1HGZ0_BRADI, I1HNR5_BRADI, I1HV81_BRADI, I1HVY6_BRADI, I1HX89_BRADI, I1HYY4_BRADI, I1I116_BRADI, I1I6V4_BRADI, I1IAB6_BRADI, I1IJP8_BRADI, I1IU22_BRADI, I1IWJ9_BRADI, I1J040_BRADI
Mixed, incl. Chloroplast mRNA modification, and Cytidine to uridine editing: A0A0Q3ICU1, LOC100836657, A0A2K2CQ33, I1GMW7_BRADI, I1H2W6_BRADI, I1H644_BRADI, I1HSS1_BRADI, I1I3R9_BRADI, I1I8Z4_BRADI, I1ILS3_BRADI
Chloroplast mRNA modification, and Cytidine to uridine editing: A0A0Q3ICU1, LOC100836657, A0A2K2CQ33, I1GMW7_BRADI, I1I8Z4_BRADI
Mixed, incl. Triacylglycerol lipase OBL1-like, and Chloroplast RNA modification: A0A2K2DQX3, I1GQK7_BRADI, I1GZI8_BRADI, I1INL0_BRADI, I1J2U4_BRADI
Mixed, incl. E+ motif, and EamA domain: A0A0Q3FM59, I1H882_BRADI, I1I519_BRADI, I1IDZ3_BRADI, I1IYA6_BRADI
Processing of Intronless Pre-mRNAs, and COMPASS component Swd2/WDR82: LOC100838953, LOC100840159, LOC100830470, A0A0Q3GLS3, A0A0Q3GTF0, A0A0Q3HTD1, LOC100828451, LOC104584528, A0A0Q3R7M4, LOC100845437, A0A2K2CJI0, LOC100834278, A0A2K2CNS0, A0A2K2CVW8, LOC100835825, A0A2K2DKZ9, A0A2K2DTY0, I1GKQ1_BRADI, I1GN67_BRADI, I1GNU2_BRADI, I1GQU5_BRADI, I1GQU7_BRADI, I1GTK3_BRADI, I1GTK5_BRADI, I1GW41_BRADI, I1GWL0_BRADI, I1GY07_BRADI, I1H649_BRADI, I1HGZ0_BRADI, I1HNR5_BRADI, I1HV81_BRADI, I1HVY6_BRADI, I1HX89_BRADI, I1HYY4_BRADI, I1I116_BRADI, I1I6V4_BRADI, I1IAB6_BRADI, I1IU22_BRADI, I1IWJ9_BRADI, I1J040_BRADI
DYW domain, and PPR repeat: A0A0Q3HCP9, LOC100840236, A0A2K2D006, I1HSR1_BRADI, I1ISN4_BRADI
Mixed, incl. Glycosyltransferase family 17, and Mitochondrial mRNA modification: A0A0Q3GF84, A0A0Q3KLB4, A0A2K2CRX5, I1GS47_BRADI, I1GSI0_BRADI, I1H0A3_BRADI, I1HC76_BRADI, I1HK46_BRADI, I1HTZ5_BRADI, I1IB63_BRADI, I1IFQ4_BRADI, I1IGJ1_BRADI, I1IYV4_BRADI
Mixed, incl. Mitochondrial mRNA modification, and E+ motif: A0A0Q3KLB4, A0A2K2CRX5, I1GSI0_BRADI, I1HC76_BRADI, I1HK46_BRADI
Processing of Intronless Pre-mRNAs, and COMPASS component Swd2/WDR82: LOC100838953, LOC100840159, LOC100830470, A0A0Q3GLS3, A0A0Q3HTD1, LOC100828451, LOC104584528, A0A0Q3R7M4, A0A2K2CJI0, A0A2K2CNS0, A0A2K2CVW8, LOC100835825, A0A2K2DKZ9, A0A2K2DTY0, I1GKQ1_BRADI, I1GN67_BRADI, I1GNU2_BRADI, I1GQU5_BRADI, I1GQU7_BRADI, I1GTK3_BRADI, I1GTK5_BRADI, I1GW41_BRADI, I1GWL0_BRADI, I1GY07_BRADI, I1HGZ0_BRADI, I1HNR5_BRADI, I1HV81_BRADI, I1HVY6_BRADI, I1HX89_BRADI, I1HYY4_BRADI, I1I116_BRADI, I1IAB6_BRADI, I1IU22_BRADI, I1IWJ9_BRADI, I1J040_BRADI
Aminotransferase class IV, and E+ motif: A0A0Q3HE46, LOC100823910, I1HXR1_BRADI, I1I790_BRADI, I1INU0_BRADI
Processing of Intronless Pre-mRNAs, and COMPASS component Swd2/WDR82: LOC100838953, LOC100840159, LOC100830470, A0A0Q3GLS3, A0A0Q3HTD1, LOC104584528, A0A0Q3R7M4, A0A2K2CJI0, A0A2K2CNS0, A0A2K2CVW8, LOC100835825, A0A2K2DKZ9, A0A2K2DTY0, I1GKQ1_BRADI, I1GN67_BRADI, I1GNU2_BRADI, I1GQU5_BRADI, I1GQU7_BRADI, I1GTK3_BRADI, I1GTK5_BRADI, I1GW41_BRADI, I1GWL0_BRADI, I1HGZ0_BRADI, I1HNR5_BRADI, I1HV81_BRADI, I1I116_BRADI, I1IAB6_BRADI, I1IU22_BRADI, I1IWJ9_BRADI, I1J040_BRADI
Protein of unknown function, DUF573, and K-box region: A0A0Q3G7V0, A0A2K2CXI3, I1I0F7_BRADI, I1I2T6_BRADI, I1ISZ9_BRADI
Processing of Intronless Pre-mRNAs, and COMPASS component Swd2/WDR82: LOC100838953, LOC100840159, LOC100830470, A0A0Q3GLS3, A0A0Q3HTD1, LOC104584528, A0A0Q3R7M4, A0A2K2CNS0, A0A2K2CVW8, LOC100835825, A0A2K2DKZ9, A0A2K2DTY0, I1GKQ1_BRADI, I1GN67_BRADI, I1GNU2_BRADI, I1GQU5_BRADI, I1GQU7_BRADI, I1GW41_BRADI, I1GWL0_BRADI, I1HGZ0_BRADI, I1HV81_BRADI, I1I116_BRADI, I1IAB6_BRADI, I1IU22_BRADI, I1IWJ9_BRADI
Mostly uncharacterized, incl. STAR protein, homodimerisation region, and Rhodanese Homology Domain: A0A0Q3EDG3, A0A0Q3EQC6, LOC100839198, LOC100834562, LOC100830230, LOC100841841, LOC100833312, LOC100835129, A0A0Q3JHW7, LOC106865449, LOC100828738, LOC100845193, LOC100835326, A0A2K2CQX4, A0A2K2CRF0, A0A2K2CYS7, A0A2K2CZY7, LOC100829030, I1GKH6_BRADI, I1GLP5_BRADI, I1GMD9_BRADI, I1GNB5_BRADI, I1GW12_BRADI, I1GY74_BRADI, I1H2J6_BRADI, I1H3L1_BRADI, I1H4W1_BRADI, I1H585_BRADI, I1H9V1_BRADI, I1HD92_BRADI, I1HE49_BRADI, I1HGS5_BRADI, I1HIC5_BRADI, I1HIX2_BRADI, I1HPE7_BRADI, I1HS52_BRADI, I1HSP9_BRADI, I1HSV4_BRADI, I1HU31_BRADI, I1HYV4_BRADI, I1HZT3_BRADI, I1I0E7_BRADI, I1I1Z8_BRADI, I1I2M6_BRADI, I1I8Y6_BRADI, I1I943_BRADI, I1ICG7_BRADI, I1IED3_BRADI, I1IEI3_BRADI, I1IHG9_BRADI, I1IKZ1_BRADI, I1IKZ3_BRADI, I1IPI2_BRADI, I1IQ90_BRADI, I1ISE0_BRADI, I1IUC6_BRADI, I1IW85_BRADI, I1IXZ3_BRADI, I1J0A0_BRADI, I1J3K1_BRADI
Mixed, incl. STAR protein, homodimerisation region, and Double-stranded RNA binding: A0A0Q3EDG3, LOC100834562, LOC100835129, A0A0Q3JHW7, LOC100828738, LOC100835326, A0A2K2CRF0, A0A2K2CYS7, A0A2K2CZY7, LOC100829030, I1GLP5_BRADI, I1GMD9_BRADI, I1GW12_BRADI, I1GY74_BRADI, I1H2J6_BRADI, I1H3L1_BRADI, I1H9V1_BRADI, I1HE49_BRADI, I1HGS5_BRADI, I1HIC5_BRADI, I1HIX2_BRADI, I1HPE7_BRADI, I1HS52_BRADI, I1HSP9_BRADI, I1HSV4_BRADI, I1HU31_BRADI, I1HYV4_BRADI, I1HZT3_BRADI, I1I0E7_BRADI, I1I1Z8_BRADI, I1I2M6_BRADI, I1I8Y6_BRADI, I1I943_BRADI, I1IED3_BRADI, I1IEI3_BRADI, I1IKZ1_BRADI, I1IQ90_BRADI, I1ISE0_BRADI, I1IW85_BRADI, I1IXZ3_BRADI, I1J3K1_BRADI
Mixed, incl. STAR protein, homodimerisation region, and KSRP (KHSRP) binds and destabilizes mRNA: LOC100834562, LOC100835129, LOC100828738, LOC100835326, A0A2K2CYS7, LOC100829030, I1GLP5_BRADI, I1GMD9_BRADI, I1GW12_BRADI, I1GY74_BRADI, I1H2J6_BRADI, I1H3L1_BRADI, I1HIC5_BRADI, I1HIX2_BRADI, I1HS52_BRADI, I1HSP9_BRADI, I1HU31_BRADI, I1HYV4_BRADI, I1I0E7_BRADI, I1I2M6_BRADI, I1I943_BRADI, I1IED3_BRADI, I1IKZ1_BRADI, I1ISE0_BRADI
Mixed, incl. STAR protein, homodimerisation region, and Methyltransferase domain: LOC100834562, LOC100835129, LOC100828738, A0A2K2CYS7, I1GW12_BRADI, I1H2J6_BRADI, I1HIC5_BRADI, I1HSP9_BRADI, I1HU31_BRADI, I1HYV4_BRADI, I1I0E7_BRADI, I1I2M6_BRADI, I1I943_BRADI, I1IED3_BRADI, I1ISE0_BRADI
Mixed, incl. Homodimerisation region of STAR domain protein, and KSRP (KHSRP) binds and destabilizes mRNA: LOC100834562, I1GW12_BRADI, I1HIC5_BRADI, I1HSP9_BRADI, I1HU31_BRADI, I1HYV4_BRADI, I1I0E7_BRADI
Mixed, incl. Methyltransferase domain, and rRNA (adenine-N6-)-methyltransferase activity: LOC100835129, LOC100828738, I1I2M6_BRADI, I1I943_BRADI, I1IED3_BRADI
mRNA cleavage and polyadenylation specificity factor complex, and COMPASS component Swd2/WDR82: LOC100830470, A0A0Q3GLS3, A0A0Q3R7M4, A0A2K2CNS0, LOC100835825, I1GKQ1_BRADI, I1GNU2_BRADI, I1GW41_BRADI, I1HGZ0_BRADI, I1HV81_BRADI, I1IU22_BRADI, I1IWJ9_BRADI
Mixed, incl. Putative zinc finger in N-recognin (UBR box), and Homodimerisation region of STAR domain protein: LOC100829030, I1GLP5_BRADI, I1GY74_BRADI, I1H3L1_BRADI, I1HS52_BRADI, I1IKZ1_BRADI
Mixed, incl. Double-stranded RNA binding, and Protein strawberry notch: A0A0Q3EDG3, A0A0Q3JHW7, A0A2K2CRF0, A0A2K2CZY7, I1H9V1_BRADI, I1HE49_BRADI, I1HGS5_BRADI, I1HPE7_BRADI, I1HSV4_BRADI, I1HZT3_BRADI, I1I1Z8_BRADI, I1I8Y6_BRADI, I1IEI3_BRADI, I1IQ90_BRADI, I1IW85_BRADI, I1IXZ3_BRADI, I1J3K1_BRADI
Mixed, incl. Protein strawberry notch, and Double-stranded RNA binding: A0A0Q3EDG3, A0A2K2CRF0, A0A2K2CZY7, I1H9V1_BRADI, I1HE49_BRADI, I1HZT3_BRADI, I1I1Z8_BRADI, I1IQ90_BRADI, I1IW85_BRADI, I1IXZ3_BRADI, I1J3K1_BRADI
